EMBL GEMs Lactobacillus fuchuensis DSM 14340 JCM 11249: Purine metabolism
Organism: Lactobacillus fuchuensis DSM 14340 JCM 11249
3 reactions and 1 gene.
The model file names no subsystems; reactions are grouped by the subsystem or pathway that their identifiers have in BiGG, VMH, KEGG or MetaCyc, so a group may be only a fragment of its pathway.

reaction | equation | compartment | EC | gene rule | PMID
AICART2 | 5-Amino-1-(5-Phospho-D-ribosyl)imidazole-4-carboxamide + ATP + Formate => ADP + 5-Formamido-1-(5-phospho-D-ribosyl)imidazole-4-carboxamide + Phosphate | cytosol | 6.3.4.23 | - | -
Deoxyadenosine kinase | ATP + Deoxyadenosine => ADP + DAMP + H+ | cytosol | 2.7.1.76 | WP_025083550.1 | -
Nucleoside diphosphate kinase  ATPIDP | ATP + IDP => ADP + ITP | cytosol | 2.7.4.6 | - | -